Organism: Hippocampus comes. Proteins placed by automatic annotation (unreviewed entries).

Member: glycogen(starch) synthase (EC 2.4.1.11). Genes: ENSHCOG00000014348.1 (A0A3Q2Y3I6), ENSHCOG00000012532.1 (A0A3Q3DYB4)
  [(1->4)-alpha-D-glucosyl](n) + UDP-alpha-D-glucose = [(1->4)-alpha-D-glucosyl](n+1) + UDP + H(+) [RHEA:18549]
Member: UTP--glucose-1-phosphate uridylyltransferase (EC 2.7.7.9). Genes: ENSHCOG00000017223.1 (A0A3Q2YKH3), ENSHCOG00000015044.1 (A0A3Q3E1F9)
  alpha-D-glucose 1-phosphate + UTP + H(+) = UDP-alpha-D-glucose + diphosphate [RHEA:19889]

Pathway: glycogen biosynthesis (glycan biosynthesis) in Hippocampus comes.
